# facioscapulohumeral muscular dystrophy 4

Organism: Mus musculus
Source: Rat Genome Database disease ontology annotations
Evidence codes: ISO sequence orthology

A facioscapulohumeral muscular dystrophy characterized by adult onset of progressive muscle weakness of the face and upper extremity muscles with disease progression that has material basis in the combination of a heterozygous mutation in the DNMT3B gene on chromosome 20q11 and presence of a haplotype on chromosome 4 that is permissive for DUX4 expression.

Genes annotated directly (1):
- Dnmt3b (DNA methyltransferase 3B): ISO from OMIM; ISO from ClinVar PMID:21796119

Identifier: DOID:0060918
Synonyms: facioscapulohumeral muscular dystrophy 4, digenic; facioscapulohumeral muscular dystrophy type 4; FSHD4
Parent terms: is a digenic disease; is a facioscapulohumeral muscular dystrophy
